# RNA biosynthesis > organelle machinery > RNA polymerase activities > plastid-encoded RNA polymerase (PEP) complex > regulatory co-factor components > component TAC17

Organism: Olea europaea
Source: MapMan bin assignment (PLAZA 5.0)

Genes assigned to this bin (1):
- Oeu042221.1

Identifier: 15.6.1.2.3.7
Parent bin: RNA biosynthesis > organelle machinery > RNA polymerase activities > plastid-encoded RNA polymerase (PEP) complex > regulatory co-factor components
